Organism: Teichococcus oryzae. Proteins placed by automatic annotation (unreviewed entries).

Sub-pathway: L-glutamate from L-proline
Step 2 of 2: L-glutamate gamma-semialdehyde dehydrogenase (EC 1.2.1.88); proline dehydrogenase (EC 1.5.5.2). Genes: putA (F0Q34_12465, A0A5B2TFP7)
  L-glutamate 5-semialdehyde + NAD(+) + H2O = L-glutamate + NADH + 2 H(+) [RHEA:30235]
  L-proline + a quinone = (S)-1-pyrroline-5-carboxylate + a quinol + H(+) [RHEA:23784]

Pathway: L-proline degradation into L-glutamate (amino-acid degradation) in Teichococcus oryzae.
